A KEGG organism pathway
Organism: Methylorubrum populi (Prokaryotes > Bacteria > Alphaproteobacteria > Methylorubrum)
Genes are placed on KEGG's reference pathway by orthology. The organism may not use every step.

Genes:
- Mpop_2241: NUDIX hydrolase [K08311; EC 3.6.1.-]
- Mpop_3946: ribonuclease, Rne/Rng family [K08300; EC 3.1.26.12]
- Mpop_2907: Phosphopyruvate hydratase [K01689; EC 4.2.1.11]
- Mpop_4507: Polyribonucleotide nucleotidyltransferase [K00962; EC 2.7.7.8]
- Mpop_2503: DEAD/DEAH box helicase domain protein [K11927; EC 5.6.2.7]
- Mpop_2337: ribonuclease R [K12573; EC 3.1.13.1]
- Mpop_4964: DEAD/DEAH box helicase domain protein [K05592; EC 5.6.2.7]
- Mpop_0006: ATP-dependent DNA helicase RecQ [K03654; EC 5.6.2.4]
- Mpop_1678: transcription termination factor Rho [K03628]
- Mpop_1004: beta-lactamase domain protein [K12574; EC 3.1.-.-]
- Mpop_3142: chaperone protein DnaK [K04043]
- Mpop_5325: chaperonin GroEL [K04077; EC 5.6.1.7]
- Mpop_2942: RNA chaperone Hfq [K03666]
- Mpop_2027: Polyphosphate kinase [K00937; EC 2.7.4.1]
- Mpop_1461: Polynucleotide adenylyltransferase region [K00970; EC 2.7.7.19]

Name of this pathway: RNA degradation - Methylorubrum populi
KEGG pathway mpo03018
Class: Genetic Information Processing > Folding, sorting and degradation
